Solute transport > carrier-mediated transport > DMT superfamily > NST-TPT group > phosphometabolite transporter (KVAG)
Medicago truncatula, MapMan bin assignment (PLAZA 5.0)

Identifier: 24.2.1.1.2
Parent bin: Solute transport > carrier-mediated transport > DMT superfamily > NST-TPT group

Genes assigned to this bin (2):
- Medtr1g030320
- Medtr3g072380
